Arginine and proline metabolism in Caldanaerobius polysaccharolyticus DSM 13641
Subsystem of EMBL GEMs Caldanaerobius polysaccharolyticus DSM 13641, a genome-scale metabolic model of Caldanaerobius polysaccharolyticus DSM 13641. It holds 23 reactions and 24 genes.
The model file names no subsystems; reactions are grouped by the subsystem or pathway that their identifiers have in BiGG, VMH, KEGG or MetaCyc, so a group may be only a fragment of its pathway.

1. Acetylornithine transaminase, EC 2.6.1.11
   N2-Acetyl-L-ornithine + 2-Oxoglutarate <-> N-Acetyl-L-glutamate 5-semialdehyde + L-Glutamate  (cytosol)
   Genes: WP_026485820.1

2. N-acetyl-g-glutamyl-phosphate reductase, EC 1.2.1.38
   N-Acetyl-L-glutamate 5-semialdehyde + NADP+ + Phosphate <-> N-Acetyl-L-glutamyl 5-phosphate + H+ + NADPH  (cytosol)
   Genes: WP_026485823.1

3. N-acetylornithine deacetylase
   N-Acetyl-L-glutamate 5-semialdehyde + H2O -> Acetate + L-Glutamate 5-semialdehyde  (cytosol)

4. L-glutamate 5-semialdehyde dehydratase (spontaneous)
   L-Glutamate 5-semialdehyde -> 1-Pyrroline-5-carboxylate + H+ + H2O  (cytosol)
   Genes: none (spontaneous)

5. Pyrroline-5-carboxylate reductase, EC 1.5.1.2
   1-Pyrroline-5-carboxylate + 2 H+ + NADPH -> NADP+ + L-Proline  (cytosol)
   Genes: WP_035172626.1

6. Pyrroline-5-carboxylate reductase(nadh), EC 1.5.99.8
   1-Pyrroline-5-carboxylate + 2 H+ + NADH -> NAD+ + L-Proline  (cytosol)
   Genes: WP_035172626.1

7. N-acetylglutamate synthase, EC 2.3.1.1
   Acetyl-CoA + L-Glutamate -> N-Acetyl-L-glutamate + CoA + H+  (cytosol)
   Genes: WP_026485822.1

8. Acetylglutamate kinase, EC 2.7.2.8
   N-Acetyl-L-glutamate + ATP -> N-Acetyl-L-glutamyl 5-phosphate + ADP  (cytosol)
   Genes: WP_051585778.1

9. Glutamate 5-kinase, EC 2.7.2.11
   ATP + L-Glutamate -> ADP + L-Glutamate 5-phosphate  (cytosol)
   Genes: WP_026487541.1

10. Glutamate-5-semialdehyde dehydrogenase, EC 1.2.1.41
   L-Glutamate 5-phosphate + H+ + NADPH -> L-Glutamate 5-semialdehyde + NADP+ + Phosphate  (cytosol)
   Genes: WP_026487542.1

11. Adenosylmethionine decarboxylase, EC 4.1.1.50
   S-Adenosyl-L-methionine + H+ -> S-Adenosylmethioninamine + CO2  (cytosol)
   Genes: WP_026487604.1 or WP_084295290.1

12. Spermidine synthase, EC 2.5.1.16
   S-Adenosylmethioninamine + Putrescine -> 5-Methylthioadenosine + H+ + Spermidine  (cytosol)
   Genes: WP_026487594.1 or WP_035172533.1

13. Methylthioadenosine nucleosidase, EC 3.2.2.9
   5-Methylthioadenosine + H2O -> 5-Methylthio-D-ribose + Adenine  (cytosol)
   Genes: WP_026485564.1

14. Carbamoyl-phosphate synthase (glutamine-hydrolysing), EC 6.3.5.5
   2 ATP + L-Glutamine + H2O + Bicarbonate -> 2 ADP + Carbamoyl phosphate + L-Glutamate + 2 H+ + Phosphate  (cytosol)
   Genes: (WP_026485818.1 and WP_026487466.1) or (WP_026485819.1 and WP_026487467.1) or (WP_026487466.1 and WP_026487467.1)

15. Ornithine carbamoyltransferase, EC 2.1.3.3
   Carbamoyl phosphate + Ornithine <-> L-Citrulline + H+ + Phosphate  (cytosol)
   Genes: WP_035172346.1

16. Argininosuccinate synthase, EC 6.3.4.5
   L-Aspartate + ATP + L-Citrulline -> AMP + N(omega)-(L-Arginino)succinate + H+ + Diphosphate  (cytosol)
   Genes: WP_026486242.1

17. Argininosuccinate lyase, EC 4.3.2.1
   N(omega)-(L-Arginino)succinate <-> L-Arginine + Fumarate  (cytosol)
   Genes: WP_026486241.1

18. Arginine decarboxylase, EC 4.1.1.19
   L-Arginine + H+ -> Agmatine + CO2  (cytosol)
   Genes: WP_026486137.1 or WP_026487053.1

19. Agmatinase, EC 3.5.3.11
   Agmatine + H2O -> Putrescine + Urea  (cytosol)
   Genes: WP_026487595.1

20. Putrescine Transaminase, EC 2.6.1.82
   2-Oxoglutarate + Putrescine -> 4-Aminobutanal + L-Glutamate  (cytosol)
   Genes: WP_084295299.1

21. Ornithine cyclodeaminase, EC 4.3.1.12
   Ornithine -> Ammonium + L-Proline  (cytosol)
   Genes: WP_026487026.1

22. Ornithine Decarboxylase, EC 4.1.1.17
   H+ + Ornithine -> CO2 + Putrescine  (cytosol)
   Genes: WP_026486137.1

23. Ornithine transaminase, EC 2.6.1.13
   2-Oxoglutarate + Ornithine -> L-Glutamate + L-Glutamate 5-semialdehyde  (cytosol)
   Genes: WP_026485820.1 or WP_084295299.1

Genes: WP_051585778.1, WP_026485822.1, WP_026485820.1, WP_026487604.1, WP_084295290.1, WP_026487595.1, WP_026485823.1, WP_026486137.1, WP_026487053.1, WP_026486241.1, WP_026486242.1, WP_026485818.1, WP_026487466.1, WP_026485819.1, WP_026487467.1, WP_026487542.1, WP_026487541.1, WP_026485564.1, WP_035172346.1, WP_026487026.1, WP_084295299.1, WP_035172626.1, WP_026487594.1, WP_035172533.1